Pantothenate/CoA biosynthesis in Parolsenella catena JCM 31932

Genome GCF_003966955.1 (Actinomycetota); 7 of 13 orthologous groups present.

- PanB, Ketopantoate hydroxymethyltransferase (COG0413; EC 2.1.2.11): Pcatena_RS04855 (WP_126422145.1, 281 aa)
- PanE, Ketopantoate reductase (COG1893; EC 1.1.1.169): Pcatena_RS02475 (WP_126421316.1, 305 aa)
- PanD, Aspartate 1-decarboxylase (COG0853; EC 4.1.1.11): Pcatena_RS04885 (WP_126422157.1, 130 aa)
- PanC, Pantothenate synthetase (pantoate--beta-alanine ligase, AMP-forming) (COG0414; EC 6.3.2.1): Pcatena_RS04860 (WP_126422147.1, 302 aa)
- CoaBC, Phosphopantothenoylcysteine synthetase (COG0452; EC 4.1.1.36;EC 6.3.2.5): Pcatena_RS04010 (WP_126421839.1, 426 aa)
- CoaD, Phosphopantetheine adenylyltransferase (COG0669; EC 2.7.7.3): Pcatena_RS05120 (WP_126422240.1, 172 aa)
- CoaE, Dephospho-CoA kinase (COG0237; EC 2.7.1.24): Pcatena_RS02945 (WP_126421479.1, 206 aa)
Not found in this genome: GadA (COG0076), aPPS (COG1701), CoaA (COG1072), PanK (COG5146), PoK (COG1829), CAB4 (COG1019)
